Organism: Grimontia celer. Proteins placed by automatic annotation (unreviewed entries).

Sub-pathway: malonyl-CoA from acetyl-CoA
Step 1 of 1: biotin carboxylase (EC 6.3.4.14). Genes: accC_2 (GCE9029_04922, A0A128FEQ6)
  N(6)-biotinyl-L-lysyl-[protein] + hydrogencarbonate + ATP = N(6)-carboxybiotinyl-L-lysyl-[protein] + ADP + phosphate + H(+) [RHEA:13501]
Step 1 of 1: acetyl-CoA carboxytransferase (EC 2.1.3.15). Genes: accD (GCE9029_01920, A0A128F191), accA (GCE9029_04816, A0A128FE83)
  N(6)-carboxybiotinyl-L-lysyl-[protein] + acetyl-CoA = N(6)-biotinyl-L-lysyl-[protein] + malonyl-CoA [RHEA:54728]

Pathway: malonyl-CoA biosynthesis (lipid metabolism) in Grimontia celer.
